Pathway: Butanoate metabolism - Paenibacillus beijingensis
KEGG pathway pbj00650
Organism: Paenibacillus beijingensis (Prokaryotes > Bacteria > Bacilli > Paenibacillus)
Genes are placed on KEGG's reference pathway by orthology. The organism may not use every step.
Class: Metabolism > Carbohydrate metabolism

GABA (gamma-Aminobutyrate) shunt (module M00027, partly present):
1) L-Glutamate => 4-Aminobutanoate. Reaction R00261. No gene is listed for this step.
2) 4-Aminobutanoate <=> Succinate semialdehyde. 4-Aminobutanoate + 2-Oxoglutarate <=> Succinate semialdehyde + L-Glutamate (R01648, EC 2.6.1.19). Catalysed by 4-aminobutyrate aminotransferase: VN24_13625; 4-aminobutyrate aminotransferase / (S)-3-amino-2-methylpropionate transaminase / 5-aminovalerate transaminase: VN24_09495.
3) Succinate semialdehyde => Succinate. Succinate semialdehyde + NAD+ + H2O <=> Succinate + NADH + H+ (R00713, EC 1.2.1.16). Catalysed by succinate-semialdehyde dehydrogenase / glutarate-semialdehyde dehydrogenase: gabD (VN24_13630), gabD (VN24_17485). Alternatively: Succinate semialdehyde + NADP+ + H2O <=> Succinate + NADPH + H+ (R00714, EC 1.2.1.16, 1.2.1.79). Catalysed by succinate-semialdehyde dehydrogenase / glutarate-semialdehyde dehydrogenase: gabD.

Further reactions:
Succinate <=> Fumarate. Quinone + Succinate <=> Hydroquinone + Fumarate (R02164, EC 1.3.5.1). Catalysed by succinate dehydrogenase flavoprotein subunit: sdhA (VN24_16090); succinate dehydrogenase iron-sulfur subunit: sdhB (VN24_16095); succinate dehydrogenase cytochrome b subunit: VN24_16085.
Pyruvate => Acetyl-CoA. Acetyl-CoA + Formate <=> CoA + Pyruvate (R00212, EC 2.3.1.54). Catalysed by formate C-acetyltransferase: VN24_13495.
Pyruvate => (S)-2-Acetolactate. (S)-2-Acetolactate + CO2 <=> 2 Pyruvate (R00226, EC 2.2.1.6). Catalysed by acetolactate synthase I/II/III large subunit: VN24_02405, VN24_22045; acetolactate synthase I/III small subunit: VN24_02400, VN24_17490.
(R)-Acetoin <=> (R,R)-Butane-2,3-diol. (R,R)-Butane-2,3-diol + NAD+ <=> (R)-Acetoin + NADH + H+ (R02946, EC 1.1.1.4). Catalysed by (R,R)-butanediol dehydrogenase / meso-butanediol dehydrogenase / diacetyl reductase: VN24_09035.
Diacetyl => (R)-Acetoin. (R)-Acetoin + NAD+ <=> Diacetyl + NADH + H+ (R02855, EC 1.1.1.303). Catalysed by (R,R)-butanediol dehydrogenase / meso-butanediol dehydrogenase / diacetyl reductase: VN24_09035.
Butanal => Butanoyl-CoA. Butanal + CoA + NAD+ <=> Butanoyl-CoA + NADH + H+ (R01172, EC 1.2.1.10). Catalysed by acetaldehyde dehydrogenase / alcohol dehydrogenase: VN24_13490.
(S)-3-Hydroxybutanoyl-CoA <=> Acetoacetyl-CoA. (S)-3-Hydroxybutanoyl-CoA + NADP+ <=> Acetoacetyl-CoA + NADPH + H+ (R01976, EC 1.1.1.157). Catalysed by 3-hydroxybutyryl-CoA dehydrogenase: VN24_18255, VN24_22330, VN24_24505.
Maleic acid <=> Fumarate (R01087, EC 5.2.1.1). Catalysed by maleate isomerase: VN24_09505.
meso-2,3-Butanediol <=> (S)-Acetoin. meso-2,3-Butanediol + NAD+ <=> (S)-Acetoin + NADH + H+ (R10504, EC 1.1.1.-). Catalysed by (R,R)-butanediol dehydrogenase / meso-butanediol dehydrogenase / diacetyl reductase: VN24_09035.
